Hexose metabolism in Mucilaginibacter auburnensis

Class: Carbohydrate metabolism. Proteins placed by automatic annotation (unreviewed entries).

Member: aldose 1-epimerase (EC 5.1.3.3). Genes: CLV57_1318 (A0A2H9VU03)
  alpha-D-glucose = beta-D-glucose [RHEA:10264]
